A KEGG organism pathway
Organism: Sulfurovum indicum (Prokaryotes > Bacteria > Campylobacterota > Sulfurovum)
Projected from a reference pathway through KEGG orthologs, so not all of it need apply to this organism.

[Genes]
* IMZ28_00870: DNA-directed RNA polymerase subunit alpha [K03040; EC 2.7.7.6]
* rpoB (IMZ28_10155): DNA-directed RNA polymerase subunit beta [K03043; EC 2.7.7.6]
* rpoC (IMZ28_10150): DNA-directed RNA polymerase subunit beta' [K03046; EC 2.7.7.6]
* IMZ28_03320: DNA-directed RNA polymerase subunit omega [K03060; EC 2.7.7.6]

The pathway described above: RNA polymerase - Sulfurovum indicum
KEGG pathway sinu03020
Class: Genetic Information Processing > Transcription
